Abcb10
Organism: Mus musculus (translated from human by orthology)
Evidence: text mining, prediction, high-throughput screens or automatic expansion of pathway diagrams; not curated as such by hand
Identifier: Q9JI39
Protein name: ATP-binding cassette sub-family B member 10, mitochondrial

Text-mined or predicted regulation:
- E2f4 (Transcription factor E2F4) regulates transcription of Abcb10 [HTRIdb, PAZAR, DoRothEA confidence D; PMID 17531812]
- Transcription factors without a cited paper, each regulates transcription of Abcb10: Cebpa, Ctcf, Egr1, Ets1, Foxa1, Foxp1, Hnf4a, Stat1 [PAZAR, DoRothEA confidence D]; E2f1 [ENCODE-proximal, RegNetwork, TRED, DoRothEA confidence D]; E2f2, Myc [RegNetwork, TRED, DoRothEA confidence D]; Gata1, Gata2, Mxi1, Tal1, Zbtb7a [ENCODE-proximal]; Kmt2a, Zfp110, Zfp369 [ReMap, DoRothEA confidence D]; Tfap2c [HOCOMOCO, PAZAR, DoRothEA confidence C]; Znf263 [ENCODE-proximal, PAZAR, DoRothEA confidence D]